Alternate Carbon Metabolism in Hymenobacter sp. APR13
Subsystem of KBase model GCF_000737515.1, a genome-scale metabolic model of Hymenobacter sp. APR13. It holds 5 reactions and 3 genes.
The model file names no subsystems; reactions are grouped by the subsystem or pathway that their identifiers have in BiGG, VMH, KEGG or MetaCyc, so a group may be only a fragment of its pathway.

1. Lactose galactohydrolase (rxn00816_c0), EC 3.2.1.108, 3.2.1.23
   H2O + LACT <-> D-Glucose + Galactose  (cytosol)
   Genes: N008_RS02515
   KEGG R06114

2. Amylomaltase (maltohexaose) (rxn08129_c0), EC 2.4.1.25
   Maltose + Maltohexaose <-> D-Glucose + Maltoheptaose  (cytosol)
   Genes: N008_RS09095

3. Acetyl-CoA:maltose O-acetyltransferase (rxn01133_c0), EC 2.3.1.79
   Acetyl-CoA + Maltose -> CoA + Acetyl-maltose  (cytosol)
   Genes: N008_RS01320
   KEGG R06251

4. UDP-N-acetyl-D-glucosamine pyrophosphohydrolase (periplasm) (rxn09341_c0), EC 3.6.1.45
   2 H+ + UMP + N-Acetyl-D-glucosamine1-phosphate -> H2O + UDP-N-acetylglucosamine  (cytosol)

5. Glycolate oxidase (rxn08655_c0)
   Glycolate + Ubiquinone-8 -> Glyoxalate + Ubiquinol-8  (cytosol)